EMBL GEMs Calditerrivibrio nitroreducens DSM 19672: Exchange and demand reactions
Organism: Calditerrivibrio nitroreducens DSM 19672
104 reactions.

Boundary reactions, extracellular space, both ways: H2O; H+; Bicarbonate; 2-Phosphoglycolate; L-Leucine; 3-Methylbutanoic acid; 4-Hydroxybenzaldehyde; L-Alanine; Chloride; L-alanine-D-glutamate-meso-2,6-diaminoheptanedioate-D-alanine; Acetoacetate; Acetaldehyde; Acetate; Phosphate; Ammonium; L-Asparagine; D-Alanine; L-Glutamine; L-Threonine; Cys-Gly; N-Acetyl-D-glucosamine(anhydrous)N-Acetylmuramic acid; Fe3+; Arsenite; Arsenate; Potassium; L-Proline; Methanol; Butyrate (n-C4:0); Benzaldehyde; Benzoate; Calcium; Citrate; Magnesium; Mn2+; Co2+; Zinc; Succinate; Formate; Oxalate; CO2; Cu2+; O2; L-Glutamate; Decanoate (n-C10:0); Dodecanoate (n-C12:0); D-Lactate; Dimethyl sulfide; Dimethyl sulfoxide; Phosphoethanolamine KDO(2)-lipid (A); Hexadecanoate (n-C16:0); Hexadecenoate (n-C16:1); Octadecanoate (n-C18:0); Octadecenoate (n-C18:1); Tetradecanoate (n-C14:0); Ethanol; H2; Fe2+; Enterochelin; Fe-enterobactin; D-Fructose; Sn-Glycero-3-phosphoethanolamine; Galactitol; D-Glucuronate 1-phosphate; D-Glucuronate; Glycerol; 4-Amino-4-deoxy-L-arabinose modified core oligosaccharide lipid A (G. metallireducens, variant 1); 4-Amino-4-deoxy-L-arabinose modified core oligosaccharide lipid A (G. metallireducens, variant 2); Guanine; Hydrogen sulfide; Protoheme; 4-Hydroxyphenylacetate; Hypoxanthine; Hexanoate (n-C6:0); Indole 3 acetaldehyde; L-Isoleucine; KDO(2)-lipid IV(A); D-Mannose; Molybdate; Undecaprenyl diphosphate; Nitrite; Nitrate; Undecaprenyl diphosphate galactose-rhamnose-mannose-abequose-acetyl; Octanoate (n-C8:0); Phenylacetic acid; Propionate (n-C3:0); L-Prolinylglycine; Putrescine; Pyruvate; Sulfate; L-Valine; Spermidine; Sulfur; D-tartrate; Thymine; Toluene; Tetradecenoate (n-C14:1); Undecaprenyl phosphate; Uracil.
Boundary reactions, cytosol, leaves the system: 2-Octaprenyl-6-hydroxyphenol; P-Cresol; 4-Hydroxy-benzyl alcohol; 5'-deoxyribose; Bis-molybdopterin guanine dinucleotide; Siroheme.